Glutathione biosynthesis

Organism: Zea mays ver5
Source: Plant Reactome R-ZMY-1119483

Inferred computationally, by protein orthology, from the curated rice pathway; names of forms and residue numbers follow that pathway's proteins.

Parent pathway: Cofactor biosyntheses

Steps in order:

Reaction 1: Glutamate--cysteine ligase
Inputs: L-Cys + L-Glu + ATP
Outputs: gGluCys + Pi + ADP
Compartment: cytosol
Catalyst: Homologues of glutamate--cysteine ligase (LOC_OS05G03820.1), glutamate-cysteine ligase activity (EC 6.3.2.2)
Where:
  L-Cys = L-cysteine zwitterion
  L-Glu = L-glutamate(1-)
  gGluCys = L-gamma-glutamyl-L-cysteinate(1-)
  Homologues of glutamate--cysteine ligase (LOC_OS05G03820.1) = any of Zm00001eb264980, Zm00001eb354890
Follows, from another pathway: 5-oxoprolinase (ATP-hydrolysing) (in Gamma-glutamyl cycle)
Leads to: step 2

Reaction 2: glutathione synthetase
Inputs: gGluCys + ATP + Gly
Outputs: GSH + Pi + ADP
Compartment: cytosol
Catalyst: Glutathione synthase., glutathione synthase activity (EC 6.3.2.3)
Where:
  Gly = glycine zwitterion
  GSH = glutathionate(1-)
  Glutathione synthase. = any of Zm00001eb137820, Zm00001eb115490

Genes (4): Zm00001eb115490, Zm00001eb137820, Zm00001eb264980, Zm00001eb354890